Ergothioneine biosynthesis in Klenkia marina

Class: Amino-acid biosynthesis. Proteins placed by automatic annotation (unreviewed entries).

Member: glutamate--cysteine ligase (EC 6.3.2.2). Genes: egtA (SAMN03159343_1111, A0A1G4XJ56)
  L-cysteine + L-glutamate + ATP = gamma-L-glutamyl-L-cysteine + ADP + phosphate + H(+) [RHEA:13285]
Member: L-histidine N(alpha)-methyltransferase (EC 2.1.1.44). Genes: egtD (SAMN03159343_1114, A0A1G4XJ72)
  L-histidine + 3 S-adenosyl-L-methionine = hercynine + 3 S-adenosyl-L-homocysteine + 3 H(+) [RHEA:38471]
Member: gamma-glutamyl hercynylcysteine S-oxide synthase (EC 1.14.99.50). Genes: egtB (SAMN03159343_1112, A0A1G4XKI3)
  gamma-L-glutamyl-L-cysteine + hercynine + O2 = gamma-L-glutamyl-hercynylcysteine S-oxide + H2O [RHEA:42672]
Member: gamma-glutamyl hercynylcysteine S-oxide hydrolase (EC 3.5.1.118). Genes: egtC (SAMN03159343_1113, A0A1G4XJB9)
  gamma-L-glutamyl-hercynylcysteine S-oxide + H2O = S-(hercyn-2-yl)-L-cysteine S-oxide + L-glutamate [RHEA:42684]
Member: hercynylcysteine S-oxide lyase (EC 4.4.1.36). Genes: egtE (SAMN03159343_1119, A0A1G4XJF5)
  S-(hercyn-2-yl)-L-cysteine S-oxide + AH2 + H(+) = ergothioneine + pyruvate + A + NH4(+) [RHEA:42688]
